A KEGG organism pathway
Organism: Halopseudomonas maritima (Prokaryotes > Bacteria > other Gammaproteobacteria > Halopseudomonas)
Derived from the reference map by orthology, which does not show that the pathway is active here.

Reaction sequence 1
1. GTP => 2,5-Diamino-6-(5-phospho-D-ribosylamino)pyrimidin-4(3H)-one. GTP + 4 H2O <=> Formate + 2,5-Diamino-6-(5-phospho-D-ribosylamino)pyrimidin-4(3H)-one + 2 Orthophosphate (R00425, EC 3.5.4.25). Catalysed by GTP cyclohydrolase II: ribA (HV822_06745); 3,4-dihydroxy 2-butanone 4-phosphate synthase / GTP cyclohydrolase II: ribB (HV822_06775).
2. 2,5-Diamino-6-(5-phospho-D-ribosylamino)pyrimidin-4(3H)-one => 5-Amino-6-(5'-phosphoribosylamino)uracil. 2,5-Diamino-6-(5-phospho-D-ribosylamino)pyrimidin-4(3H)-one + H2O <=> 5-Amino-6-(5'-phosphoribosylamino)uracil + Ammonia (R03459, EC 3.5.4.26). Catalysed by diaminohydroxyphosphoribosylaminopyrimidine deaminase / 5-amino-6-(5-phosphoribosylamino)uracil reductase: ribD (HV822_06790).
3. 5-Amino-6-(5'-phosphoribosylamino)uracil => 5-Amino-6-(5'-phospho-D-ribitylamino)uracil. 5-Amino-6-(5'-phospho-D-ribitylamino)uracil + NADP+ <=> 5-Amino-6-(5'-phosphoribosylamino)uracil + NADPH + H+ (R03458, EC 1.1.1.193). Catalysed by diaminohydroxyphosphoribosylaminopyrimidine deaminase / 5-amino-6-(5-phosphoribosylamino)uracil reductase: ribD.
4. 5-Amino-6-(5'-phospho-D-ribitylamino)uracil => 5-Amino-6-(1-D-ribitylamino)uracil. 5-Amino-6-(5'-phospho-D-ribitylamino)uracil + H2O <=> 5-Amino-6-(1-D-ribitylamino)uracil + Orthophosphate (R07280, EC 3.1.3.104). Catalysed by FMN hydrolase / 5-amino-6-(5-phospho-D-ribitylamino)uracil phosphatase: HV822_10075.
5. New starting compound: D-Ribulose 5-phosphate => L-3,4-Dihydroxybutan-2-one 4-phosphate. D-Ribulose 5-phosphate <=> L-3,4-Dihydroxybutan-2-one 4-phosphate + Formate (R07281, EC 4.1.99.12). Catalysed by 3,4-dihydroxy 2-butanone 4-phosphate synthase / GTP cyclohydrolase II: ribB.
6. 5-Amino-6-(1-D-ribitylamino)uracil + L-3,4-Dihydroxybutan-2-one 4-phosphate => 6,7-Dimethyl-8-(D-ribityl)lumazine. 5-Amino-6-(1-D-ribitylamino)uracil + L-3,4-Dihydroxybutan-2-one 4-phosphate <=> 6,7-Dimethyl-8-(D-ribityl)lumazine + 2 H2O + Orthophosphate (R04457, EC 2.5.1.78). Catalysed by 6,7-dimethyl-8-ribityllumazine synthase: ribE (HV822_06770), HV822_17555.
7. 6,7-Dimethyl-8-(D-ribityl)lumazine => Riboflavin. 2 6,7-Dimethyl-8-(D-ribityl)lumazine <=> Riboflavin + 5-Amino-6-(1-D-ribitylamino)uracil (R00066, EC 2.5.1.9). Catalysed by riboflavin synthase: HV822_06780.
8. Riboflavin => FMN. ATP + Riboflavin <=> ADP + FMN (R00549, EC 2.7.1.26). Catalysed by riboflavin kinase / FMN adenylyltransferase: ribF (HV822_04605).
9. FMN => FAD. ATP + FMN <=> Diphosphate + FAD (R00161, EC 2.7.7.2). Catalysed by riboflavin kinase / FMN adenylyltransferase: ribF.

Further reactions
* FMN => Riboflavin. FMN + H2O <=> Riboflavin + Orthophosphate (R00548, EC 3.1.3.102). Catalysed by FMN hydrolase / 5-amino-6-(5-phospho-D-ribitylamino)uracil phosphatase: HV822_10075.
* Dimethylallyl phosphate + Reduced FMN => Prenylated FMNH2. Dimethylallyl phosphate + Reduced FMN <=> Prenylated FMNH2 + Orthophosphate (R11225, EC 2.5.1.129). Catalysed by flavin prenyltransferase: HV822_14120.
* Dimethylallyl diphosphate => Dimethylallyl phosphate. Dimethylallyl diphosphate + H2O <=> Dimethylallyl phosphate + Orthophosphate (R12896, EC 3.6.1.-). Catalysed by ADP-ribose diphosphatase: HV822_13795.

This pathway is Riboflavin metabolism - Halopseudomonas maritima.
KEGG pathway harr00740
Class: Metabolism > Metabolism of cofactors and vitamins

Modules complete in this genome
* Riboflavin biosynthesis, plants and bacteria, GTP => riboflavin/FMN/FAD (M00125)
